AGORA2 Edwardsiella tarda EIB202: Sulfur metabolism
Organism: Edwardsiella tarda EIB202
8 reactions and 14 genes.

reaction | equation | compartment | EC | gene rule | PMID
S-Alkyl-L-cysteine S-oxide alkyl-sulfenate-lyase | S-Alkyl-L-cysteine S-oxide <=> 2-aminoacrylic acid + Alkyl sulfenate | cytosol | - | L1P05_RS09265 or WP_012848765.1 or ETAE_RS04980 or metC | -
thiol-containing-reductant:hydroperoxide oxidoreductase | 2 Aryl thiol + Hydroperoxide <=> H2O + alcohol + Oxidized thiol-containing reductant (R-S-S-R) | cytosol | - | L1P05_RS04685 or bcp | -
2-mercaptoethanesulfonate,acetoacetate:NADP+ oxidoreductase | Acetoacetate + Coenzyme M + NADP+ <=> CO2 + NADPH + 2-(2-Oxopropylthio)ethanesulfonate | cytosol | - | trxB | -
S-Methyl-3-phospho-1-thio-D-glycerate phosphohydrolase | H2O + S-Methyl-3-phospho-1-thio-D-glycerate <=> H+ + S-Methyl-1-thio-D-glycerate + phosphate | cytosol | - | ETAE_RS15190 or L1P05_RS15655 | -
3-Phosphoadenylylsulfate:triglucosyl-1-O-alkyl-2-O-acylglycerol 6-sulfotransferase | alpha-D-Glucosyl-1,6-alpha-D-glucosyl-1,6-alpha-D-glucosyl-1,3-1-O- alkyl-2-O-acylglycerol + Phosphoadenosine phosphosulfate <=> 6-Sulfo-alpha-D-glucosyl-1,6-alpha-D-glucosyl-1,6-alpha-D-glucosyl- 1,3-1-O-alkyl-2-O-acylglycerol + H+ + adenosine 3,5-bismonophosphate(4-) | cytosol | - | L1P05_RS02605 or WP_015461419.1 | -
Thiosulfate Sulfurtransferase | hydrogen cyanide + thiosulfate(2-) <=> H+ + Sulfite + thiocyanate | cytosol | 2.8.1.1 | ETAE_RS15475 | -
thiocyanate aminohydrolase | H2O + 2 H+ + thiocyanate <=> Carbonyl sulfide + Ammonium | cytosol | - | ETAE_RS10050 | -
Thioredoxin reductase (EC 1.8.1.9) | H+ + NADPH + Oxidized thioredoxin <=> NADP+ + Reduced thioredoxin | cytosol | 1.8.1.9 | ETAE_RS10225 | -